Organism: Pan troglodytes

Ligands in cell-cell communication lists:
- NTN1: listed by ConnectomeDB2025; inferred from the human pair; PMID 11048721

Receptor: ADORA2B